A KEGG organism pathway
Organism: Jeotgalibaca porci (Prokaryotes > Bacteria > Bacilli > Jeotgalibaca)
Projected from a reference pathway through KEGG orthologs, so not all of it need apply to this organism.

Reactions:
* Chloroacetic acid => Glycolate. Chloroacetic acid + H2O <=> Glycolate + Hydrochloric acid (R05287, EC 3.8.1.2). Catalysed by 2-haloacid dehalogenase: G7058_05165.
* 4-Chlorocatechol => 5-Chloro-2-hydroxymuconic semialdehyde. 4-Chlorocatechol + Oxygen <=> 5-Chloro-2-hydroxymuconic semialdehyde (R05406, EC 1.13.11.2). Catalysed by catechol 2,3-dioxygenase: G7058_00990.

Name of this pathway: Chlorocyclohexane and chlorobenzene degradation - Jeotgalibaca porci
KEGG pathway jpo00361
Class: Metabolism > Xenobiotics biodegradation and metabolism
